Hydrolases: acting on carbon-sulfur bonds (EC 3.13) in the metabolic network rhea_BURPS of Burkholderia pseudomallei (strain K96243)

- adenosylhomocysteinase: S-adenosyl-L-homocysteine + H2O <=> adenosine + L-homocysteine [generic compartment 1]. Genes: BPSL3290. EC 3.13.2.1
